L-proline biosynthesis in Roseospira goensis

Class: Amino-acid biosynthesis. Proteins placed by automatic annotation (unreviewed entries).

Sub-pathway: L-glutamate 5-semialdehyde from L-glutamate
Step 1 of 2: glutamate 5-kinase (EC 2.7.2.11). Genes: proB (GGD88_003218, A0A7W6S3G1)
  L-glutamate + ATP = L-glutamyl 5-phosphate + ADP [RHEA:14877]
Step 2 of 2: glutamate-5-semialdehyde dehydrogenase (EC 1.2.1.41). Genes: proA (GGD88_003471, A0A7W6WMA0)
  L-glutamate 5-semialdehyde + phosphate + NADP(+) = L-glutamyl 5-phosphate + NADPH + H(+) [RHEA:19541]

Sub-pathway: L-proline from L-glutamate 5-semialdehyde
Step 1 of 1: pyrroline-5-carboxylate reductase (EC 1.5.1.2). Genes: proC (GGD88_002637, A0A7W6S101)
  L-proline + NADP(+) = (S)-1-pyrroline-5-carboxylate + NADPH + 2 H(+) [RHEA:14109]
  L-proline + NAD(+) = (S)-1-pyrroline-5-carboxylate + NADH + 2 H(+) [RHEA:14105]
